Protein glycosylation in Helicobacter ganmani

Class: Protein modification. Proteins placed by automatic annotation (unreviewed entries).

Other members. Genes: CQA43_07745 (A0A3D8IAR4), CQA43_00600 (A0A3D8IHF5)
